AGORA2 Achromobacter xylosoxidans ERR2221246: Nitrogen metabolism
Organism: Achromobacter xylosoxidans ERR2221246
9 reactions and 5 genes.

reaction | equation | compartment | EC | gene rule | PMID
carbamate hydro-lyase | Cyanate + H2O → Carbamate | cytosol | 4.2.1.104 | ERR2221246.contigs.RAST.CDS.5621 | -
carbamate hydro-lyase | Carbamate + 2 H+ ⇌ CO2 + Ammonium | cytosol | 4.2.1.104 | ERR2221246.contigs.RAST.CDS.5621 | -
Cyanate C-N-lyase | Cyanate + H+ + Bicarbonate ⇌ Carbamate + CO2 | cytosol | - | ERR2221246.contigs.RAST.CDS.5621 | -
Nitrogen:(NAD) oxidoreductase (N2O-forming) | H+ + Nitrous oxide + NADH → H2O + Nitrogen + NAD+ | cytosol | 1.7.2.4 | ERR2221246.contigs.RAST.CDS.828 | -
Nitrous-oxide:(acceptor) oxidoreductase (NO-forming), periplasmatic | Menaquinol 8 [cytosol] + 2 Nitric oxide [periplasm] ⇌ H2O [periplasm] + Menaquinone 8 [cytosol] + Nitrous oxide [periplasm] | several | - | - | -
nitric oxide dioxygenase | NADH + 2 Nitric oxide + 2 O2 → H+ + NAD+ + 2 Nitrate | cytosol | 1.14.12.17 | ERR2221246.contigs.RAST.CDS.1832 | -
nitric oxide dioxygenase | NADPH + 2 Nitric oxide + 2 O2 → H+ + NADP+ + 2 Nitrate | cytosol | 1.14.12.17 | ERR2221246.contigs.RAST.CDS.1832 | -
Reduced azurin oxygen oxidoreductase | H2O + Nitric oxide + Oxidized azurin ⇌ 2 H+ + Nitrite + Reduced azurin | cytosol | - | ERR2221246.contigs.RAST.CDS.1804 | -
Ureidoglycolate hydrolase | H2O + 2 H+ + (-)-Ureidoglycolate → CO2 + glyoxylate + 2 Ammonium | cytosol | 3.5.3.19 | ERR2221246.contigs.RAST.CDS.958 | -

Genes: ERR2221246.contigs.RAST.CDS.5621, ERR2221246.contigs.RAST.CDS.828, ERR2221246.contigs.RAST.CDS.1832, ERR2221246.contigs.RAST.CDS.1804, ERR2221246.contigs.RAST.CDS.958